Riboflavin biosynthesis in Pseudomonas guineae

Class: Cofactor biosynthesis. Proteins placed by automatic annotation (unreviewed entries).

Sub-pathway: 2-hydroxy-3-oxobutyl phosphate from D-ribulose 5-phosphate
Step 1 of 1: 3,4-dihydroxy-2-butanone-4-phosphate synthase (EC 4.1.99.12). Genes: ribB (SAMN05216206_2937, A0A1I3LGQ3)
  D-ribulose 5-phosphate = (2S)-2-hydroxy-3-oxobutyl phosphate + formate + H(+) [RHEA:18457]

Sub-pathway: 5-amino-6-(D-ribitylamino)uracil from GTP
Step 1 of 4: GTP cyclohydrolase II (EC 3.5.4.25). Genes: ribA (SAMN05216206_2944, A0A1I3LGW1)
  GTP + 4 H2O = 2,5-diamino-6-hydroxy-4-(5-phosphoribosylamino)-pyrimidine + formate + 2 phosphate + 3 H(+) [RHEA:23704]
Step 2 of 4: diaminohydroxyphosphoribosylaminopyrimidine deaminase (EC 3.5.4.26); 5-amino-6-(5-phosphoribosylamino)uracil reductase (EC 1.1.1.193). Genes: SAMN05216206_2935 (A0A1I3LFK5)
  2,5-diamino-6-hydroxy-4-(5-phosphoribosylamino)-pyrimidine + H2O + H(+) = 5-amino-6-(5-phospho-D-ribosylamino)uracil + NH4(+) [RHEA:21868]
  5-amino-6-(5-phospho-D-ribitylamino)uracil + NADP(+) = 5-amino-6-(5-phospho-D-ribosylamino)uracil + NADPH + H(+) [RHEA:17845]

Sub-pathway: riboflavin from 2-hydroxy-3-oxobutyl phosphate and 5-amino-6-(D-ribitylamino)uracil
Step 1 of 2: 6,7-dimethyl-8-ribityllumazine synthase (EC 2.5.1.78). Genes: ribH (SAMN05216206_2938, A0A1I3LFT8)
  (2S)-2-hydroxy-3-oxobutyl phosphate + 5-amino-6-(D-ribitylamino)uracil = 6,7-dimethyl-8-(1-D-ribityl)lumazine + phosphate + 2 H2O + H(+) [RHEA:26152]
